One subsystem of EMBL GEMs Tetrasphaera jenkinsii Ben 74, a genome-scale metabolic model of Tetrasphaera jenkinsii Ben 74: 54 reactions and 16 genes.
The model file names no subsystems; reactions are grouped by the subsystem or pathway that their identifiers have in BiGG, VMH, KEGG or MetaCyc, so a group may be only a fragment of its pathway.

1. 2-acyl-glycerophospho-ethanolamine acyltransferase (n-C12:0)
   2-Acyl-sn-glycero-3-phosphoethanolamine (n-C12:0) + ATP + Dodecanoate (n-C12:0) -> AMP + Phosphatidylethanolamine (didodecanoyl, n-C12:0) + Diphosphate  (cytosol)

2. 2-acyl-glycerophospho-ethanolamine acyltransferase (n-C14:0)
   2-Acyl-sn-glycero-3-phosphoethanolamine (n-C14:0) + ATP + Tetradecanoate (n-C14:0) -> AMP + Phosphatidylethanolamine (ditetradecanoyl, n-C14:0) + Diphosphate  (cytosol)

3. 2-acyl-glycerophospho-ethanolamine acyltransferase (n-C14:1)
   2-Acyl-sn-glycero-3-phosphoethanolamine (n-C14:1) + ATP + Tetradecenoate (n-C14:1) -> AMP + Phosphatidylethanolamine (ditetradec-7-enoyl, n-C14:1) + Diphosphate  (cytosol)

4. 2-acyl-glycerophospho-glycerol acyltransferase (n-C12:0)
   2-Acyl-sn-glycero-3-phosphoglycerol (n-C12:0) + ATP + Dodecanoate (n-C12:0) -> AMP + Phosphatidylglycerol (didodecanoyl, n-C12:0) + Diphosphate  (cytosol)

5. 2-acyl-glycerophospho-glycerol acyltransferase (n-C14:0)
   2-Acyl-sn-glycero-3-phosphoglycerol (n-C14:0) + ATP + Tetradecanoate (n-C14:0) -> AMP + Phosphatidylglycerol (ditetradecanoyl, n-C14:0) + Diphosphate  (cytosol)

6. 2-acyl-glycerophospho-glycerol acyltransferase (n-C14:1)
   2-Acyl-sn-glycero-3-phosphoglycerol (n-C14:1) + ATP + Tetradecenoate (n-C14:1) -> AMP + Phosphatidylglycerol (ditetradec-7-enoyl, n-C14:1) + Diphosphate  (cytosol)

7. Acyl-(acyl carrier protein):phosphate acyltransferase (C18:1)
   H+ + Cis-octadec-11-enoyl-[acyl-carrier protein] (n-C18:1) + Phosphate -> Acyl carrier protein + Octadecanoyl-phosphate (n-C18:1)  (cytosol)

8. Acylphosphatase (C18:1)
   H2O + Octadecanoyl-phosphate (n-C18:1) -> 2 H+ + Octadecenoate (n-C18:1) + Phosphate  (cytosol)
   Genes: WP_048546969.1

9. 2-acyl-glycerophospho-ethanolamine acyltransferase (n-C18:1)
   2-Acyl-sn-glycero-3-phosphoethanolamine (n-C18:1) + ATP + Octadecenoate (n-C18:1) -> AMP + Phosphatidylethanolamine (dioctadec-11-enoyl, n-C18:1) + Diphosphate  (cytosol)

10. 2-acyl-glycerophospho-glycerol acyltransferase (n-C18:1)
   2-Acyl-sn-glycero-3-phosphoglycerol (n-C18:1) + ATP + Octadecenoate (n-C18:1) -> AMP + Phosphatidylglycerol (dioctadec-11-enoyl, n-C18:1) + Diphosphate  (cytosol)

11. Diacylglycerol kinase (n-C16:0), EC 2.7.1.107
   1,2-Diacyl-sn-glycerol (dihexadecanoyl, n-C16:0) + ATP -> ADP + H+ + 1,2-dihexadecanoyl-sn-glycerol 3-phosphate  (cytosol)

12. CDP-diacylglycerol synthetase (n-C16:0), EC 2.7.7.41
   CTP + H+ + 1,2-dihexadecanoyl-sn-glycerol 3-phosphate -> CDP-1,2-dihexadecanoylglycerol + Diphosphate  (cytosol)
   Genes: WP_053079722.1

13. Phosphatidylglycerol synthase (n-C16:0), EC 2.7.8.5
   CDP-1,2-dihexadecanoylglycerol + Glycerol 3-phosphate -> CMP + H+ + Phosphatidylglycerophosphate (dihexadecanoyl, n-C16:0)  (cytosol)
   Genes: WP_048548695.1 or WP_084733775.1

14. Phosphatidylserine syntase (n-C16:0), EC 2.7.8.8
   CDP-1,2-dihexadecanoylglycerol + L-Serine -> CMP + H+ + Phosphatidylserine (dihexadecanoyl, n-C16:0)  (cytosol)

15. Phosphatidylserine decarboxylase (n-C16:0), EC 4.1.1.65
   H+ + Phosphatidylserine (dihexadecanoyl, n-C16:0) -> CO2 + Phosphatidylethanolamine (dihexadecanoyl, n-C16:0)  (cytosol)

16. Diacylglycerol kinase (n-C18:1)
   1,2-Diacyl-sn-glycerol (dioctadec-11-enoyl, n-C18:1) + ATP -> ADP + H+ + 1,2-dioctadec-11-enoyl-sn-glycerol 3-phosphate  (cytosol)

17. Lysophospholipase L2 (2-acylglycerophosphotidate, n-C16:1)
   2-hexadec-9-enoyl-sn-glycerol 3-phosphate + H2O -> Glycerol 3-phosphate + 2 H+ + Hexadecenoate (n-C16:1)  (cytosol)

18. Glycerol-3-phosphate acyltransferase (C16:0), EC 2.3.1.15
   Glycerol 3-phosphate + Palmitoyl-ACP (n-C16:0ACP) -> 1-hexadecanoyl-sn-glycerol 3-phosphate + Acyl carrier protein  (cytosol)
   Genes: WP_048545761.1

19. 1-hexadecanoyl-sn-glycerol 3-phosphate O-acyltransferase (n-C16:0), EC 2.3.1.51
   1-hexadecanoyl-sn-glycerol 3-phosphate + Palmitoyl-ACP (n-C16:0ACP) -> Acyl carrier protein + 1,2-dihexadecanoyl-sn-glycerol 3-phosphate  (cytosol)
   Genes: WP_048545584.1 or WP_048546998.1 or WP_048548913.1

20. Glycerol-3-phosphate acyltransferase (C16:1), EC 2.3.1.15
   Glycerol 3-phosphate + Cis-hexadec-9-enoyl-[acyl-carrier protein] (n-C16:1) -> 1-hexadec-9-enoyl-sn-glycerol 3-phosphate + Acyl carrier protein  (cytosol)

21. 1-hexadec-7-enoyl-sn-glycerol 3-phosphate O-acyltransferase (n-C16:1), EC 2.3.1.51
   1-hexadec-9-enoyl-sn-glycerol 3-phosphate + Cis-hexadec-9-enoyl-[acyl-carrier protein] (n-C16:1) -> Acyl carrier protein + 1,2-dihexadec-9-enoyl-sn-glycerol 3-phosphate  (cytosol)
   Genes: WP_048546998.1

22. Glycerol-3-phosphate acyltransferase (C18:0), EC 2.3.1.15
   Glycerol 3-phosphate + Octadecanoyl-ACP (n-C18:0ACP) -> 1-octadecanoyl-sn-glycerol 3-phosphate + Acyl carrier protein  (cytosol)

23. 1-octadecanoyl-sn-glycerol 3-phosphate O-acyltransferase (n-C18:0), EC 2.3.1.51
   1-octadecanoyl-sn-glycerol 3-phosphate + Octadecanoyl-ACP (n-C18:0ACP) -> Acyl carrier protein + 1,2-dioctadecanoyl-sn-glycerol 3-phosphate  (cytosol)
   Genes: WP_048546998.1

24. CDP-diacylglycerol synthetase (n-C18:0), EC 2.7.7.41
   CTP + H+ + 1,2-dioctadecanoyl-sn-glycerol 3-phosphate -> CDP-1,2-dioctadecanoylglycerol + Diphosphate  (cytosol)

25. Phosphatidylserine syntase (n-C18:0), EC 2.7.8.8
   CDP-1,2-dioctadecanoylglycerol + L-Serine -> CMP + H+ + Phosphatidylserine (dioctadecanoyl, n-C18:0)  (cytosol)

26. Phosphatidylserine decarboxylase (n-C18:0), EC 4.1.1.65
   H+ + Phosphatidylserine (dioctadecanoyl, n-C18:0) -> CO2 + Phosphatidylethanolamine (dioctadecanoyl, n-C18:0)  (cytosol)

27. Glycerol-3-phosphate dehydrogenase (NAD), EC 1.1.1.94
   Glycerol 3-phosphate + NAD+ <-> Dihydroxyacetone phosphate + H+ + NADH  (cytosol)
   Genes: WP_048545349.1 or WP_048546958.1 or WP_048547570.1 or WP_048547935.1

28. 2-acyl-glycerophospho-ethanolamine acyltransferase (n-C16:1)
   2-Acyl-sn-glycero-3-phosphoethanolamine (n-C16:1) + ATP + Hexadecenoate (n-C16:1) -> AMP + Phosphatidylethanolamine (dihexadec-9enoyl, n-C16:1) + Diphosphate  (cytosol)

29. 2-acyl-glycerophospho-glycerol acyltransferase (n-C16:1)
   2-Acyl-sn-glycero-3-phosphoglycerol (n-C16:1) + ATP + Hexadecenoate (n-C16:1) -> AMP + Phosphatidylglycerol (dihexadec-9-enoyl, n-C16:1) + Diphosphate  (cytosol)

30. Lysophospholipase L2 (2-acylglycerophosphoethanolamine, n-C16:0), EC 3.1.1.5
   2-Acyl-sn-glycero-3-phosphoethanolamine (n-C16:0) + H2O -> Sn-Glycero-3-phosphoethanolamine + H+ + Hexadecanoate (n-C16:0)  (cytosol)
   Genes: WP_048546909.1

31. Glycerophosphodiester phosphodiesterase (Glycerophosphoethanolamine), EC 3.1.4.46
   Sn-Glycero-3-phosphoethanolamine + H2O -> Ethanolamine + Glycerol 3-phosphate + H+  (cytosol)
   Genes: WP_048546844.1 or WP_048547925.1

32. 2-acyl-glycerophospho-glycerol acyltransferase (n-C16:0)
   2-Acyl-sn-glycero-3-phosphoglycerol (n-C16:0) + ATP + Hexadecanoate (n-C16:0) -> AMP + Phosphatidylglycerol (dihexadecanoyl, n-C16:0) + Diphosphate  (cytosol)

33. Lysophospholipase L2 (2-acylglycerophosphoethanolamine, n-C18:0), EC 3.1.1.5
   2-Acyl-sn-glycero-3-phosphoethanolamine (n-C18:0) + H2O -> Sn-Glycero-3-phosphoethanolamine + H+ + Octadecanoate (n-C18:0)  (cytosol)
   Genes: WP_048546909.1

34. 2-acyl-glycerophospho-glycerol acyltransferase (n-C18:0)
   2-Acyl-sn-glycero-3-phosphoglycerol (n-C18:0) + ATP + Octadecanoate (n-C18:0) -> AMP + Phosphatidylglycerol (dioctadecanoyl, n-C18:0) + Diphosphate  (cytosol)

35. Phosphatidate phosphatase (periplasmic, n-C18:1)
   H2O + 1,2-dioctadec-11-enoyl-sn-glycerol 3-phosphate -> 1,2-Diacyl-sn-glycerol (dioctadec-11-enoyl, n-C18:1) + Phosphate  (periplasm)

36. Phosphatidylglycerol phosphate phosphatase (periplasm, n-C16:0), EC 3.1.3.27
   H2O + Phosphatidylglycerophosphate (dihexadecanoyl, n-C16:0) -> Phosphatidylglycerol (dihexadecanoyl, n-C16:0) + Phosphate  (periplasm)

37. Cardiolipin synthase (periplasmic, n-C16:0)
   2 Phosphatidylglycerol (dihexadecanoyl, n-C16:0) <-> Cardiolipin (tetrahexadecanoyl, n-C16:0) + Glycerol  (periplasm)
   Genes: WP_048548404.1

38. Cardiolipin hydrolase (periplasm, n-C16:0)
   Cardiolipin (tetrahexadecanoyl, n-C16:0) + H2O -> H+ + 1,2-dihexadecanoyl-sn-glycerol 3-phosphate + Phosphatidylglycerol (dihexadecanoyl, n-C16:0)  (periplasm)

39. Phosphatidate phosphatase (periplasmic, n-C16:0), EC 3.1.3.4
   H2O + 1,2-dihexadecanoyl-sn-glycerol 3-phosphate -> 1,2-Diacyl-sn-glycerol (dihexadecanoyl, n-C16:0) + Phosphate  (periplasm)

40. Phospholipase A1 (phosphatidylglycerol, n-C16:0) (periplasm)
   H2O + Phosphatidylglycerol (dihexadecanoyl, n-C16:0) -> 2-Acyl-sn-glycero-3-phosphoglycerol (n-C16:0) + H+ + Hexadecanoate (n-C16:0)  (periplasm)

41. Phospholipase A1 (phosphatidate, n-C16:1) (periplasm)
   H2O + 1,2-dihexadec-9-enoyl-sn-glycerol 3-phosphate -> 2-hexadec-9-enoyl-sn-glycerol 3-phosphate + Hexadecenoate (n-C16:1)  (periplasm)

42. Phospholipase A1 (phosphatidylethanolamine, n-C12:0) (periplasm)
   H2O + Phosphatidylethanolamine (didodecanoyl, n-C12:0) -> 2-Acyl-sn-glycero-3-phosphoethanolamine (n-C12:0) + Dodecanoate (n-C12:0) + H+  (periplasm)

43. Phospholipase A1 (phosphatidylethanolamine, n-C14:0) (periplasm)
   H2O + Phosphatidylethanolamine (ditetradecanoyl, n-C14:0) -> 2-Acyl-sn-glycero-3-phosphoethanolamine (n-C14:0) + H+ + Tetradecanoate (n-C14:0)  (periplasm)

44. Phospholipase A1 (phosphatidylethanolamine, n-C14:1) (periplasm)
   H2O + Phosphatidylethanolamine (ditetradec-7-enoyl, n-C14:1) -> 2-Acyl-sn-glycero-3-phosphoethanolamine (n-C14:1) + H+ + Tetradecenoate (n-C14:1)  (periplasm)

45. Phospholipase A1 (phosphatidylethanolamine, n-C16:0) (periplasm), EC 3.1.1.32
   H2O + Phosphatidylethanolamine (dihexadecanoyl, n-C16:0) -> 2-Acyl-sn-glycero-3-phosphoethanolamine (n-C16:0) + H+ + Hexadecanoate (n-C16:0)  (periplasm)

46. Phospholipase A1 (phosphatidylethanolamine, n-C16:1) (periplasm)
   H2O + Phosphatidylethanolamine (dihexadec-9enoyl, n-C16:1) -> 2-Acyl-sn-glycero-3-phosphoethanolamine (n-C16:1) + H+ + Hexadecenoate (n-C16:1)  (periplasm)

47. Phospholipase A1 (phosphatidylethanolamine, n-C18:0) (periplasm), EC 3.1.1.32
   H2O + Phosphatidylethanolamine (dioctadecanoyl, n-C18:0) -> 2-Acyl-sn-glycero-3-phosphoethanolamine (n-C18:0) + H+ + Octadecanoate (n-C18:0)  (periplasm)

48. Phospholipase A1 (phosphatidylethanolamine, n-C18:1) (periplasm)
   H2O + Phosphatidylethanolamine (dioctadec-11-enoyl, n-C18:1) -> 2-Acyl-sn-glycero-3-phosphoethanolamine (n-C18:1) + H+ + Octadecenoate (n-C18:1)  (periplasm)

49. Phospholipase A1 (phosphatidylglycerol, n-C12:0) (periplasm)
   H2O + Phosphatidylglycerol (didodecanoyl, n-C12:0) -> 2-Acyl-sn-glycero-3-phosphoglycerol (n-C12:0) + Dodecanoate (n-C12:0) + H+  (periplasm)

50. Phospholipase A1 (phosphatidylglycerol, n-C14:0) (periplasm)
   H2O + Phosphatidylglycerol (ditetradecanoyl, n-C14:0) -> 2-Acyl-sn-glycero-3-phosphoglycerol (n-C14:0) + H+ + Tetradecanoate (n-C14:0)  (periplasm)

51. Phospholipase A1 (phosphatidylglycerol, n-C14:1) (periplasm)
   H2O + Phosphatidylglycerol (ditetradec-7-enoyl, n-C14:1) -> 2-Acyl-sn-glycero-3-phosphoglycerol (n-C14:1) + H+ + Tetradecenoate (n-C14:1)  (periplasm)

52. Phospholipase A1 (phosphatidylglycerol, n-C16:1) (periplasm)
   H2O + Phosphatidylglycerol (dihexadec-9-enoyl, n-C16:1) -> 2-Acyl-sn-glycero-3-phosphoglycerol (n-C16:1) + H+ + Hexadecenoate (n-C16:1)  (periplasm)

53. Phospholipase A1 (phosphatidylglycerol, n-C18:0) (periplasm)
   H2O + Phosphatidylglycerol (dioctadecanoyl, n-C18:0) -> 2-Acyl-sn-glycero-3-phosphoglycerol (n-C18:0) + H+ + Octadecanoate (n-C18:0)  (periplasm)

54. Phospholipase A1 (phosphatidylglycerol, n-C18:1) (periplasm)
   H2O + Phosphatidylglycerol (dioctadec-11-enoyl, n-C18:1) -> 2-Acyl-sn-glycero-3-phosphoglycerol (n-C18:1) + H+ + Octadecenoate (n-C18:1)  (periplasm)

Subsystem: Glycerophospholipid metabolism